Protein homeostasis > ubiquitin-proteasome system > 26S proteasome > 20S core particle > alpha-type components > component alpha type-4
Salvia bowleyana, MapMan bin assignment (PLAZA 5.0)

Identifier: 19.2.5.1.1.4
Parent bin: Protein homeostasis > ubiquitin-proteasome system > 26S proteasome > 20S core particle > alpha-type components

Genes assigned to this bin (1):
- SalBow3G1852
